A KEGG organism pathway
Organism: Actinospongiicola halichondriae (Prokaryotes > Bacteria > Actinomycetota > Actinospongiicola)
Projected from a reference pathway through KEGG orthologs, so not all of it need apply to this organism.
Only part of this genome's gene assignments is listed here.

Reaction sequence 1 (genes listed for only part of it)
(1) Acetyl-[acyl-carrier protein] + Malonyl-[acyl-carrier protein] => Acetoacetyl-[acp]. Acetyl-[acyl-carrier protein] + Malonyl-[acyl-carrier protein] <=> Acetoacetyl-[acp] + CO2 + Acyl-carrier protein (R04355, EC 2.3.1.179). Catalysed by 3-oxoacyl-[acyl-carrier-protein] synthase II: AB8619_06885.
(2) Acetoacetyl-[acp] <=> (3R)-3-Hydroxybutanoyl-[acyl-carrier protein]. (3R)-3-Hydroxybutanoyl-[acyl-carrier protein] + NADP+ <=> Acetoacetyl-[acp] + NADPH + H+ (R04533, EC 1.1.1.100). Catalysed by 3-oxoacyl-[acyl-carrier protein] reductase: AB8619_03265.
(3) (3R)-3-Hydroxybutanoyl-[acyl-carrier protein] <=> But-2-enoyl-[acyl-carrier protein]. Reaction R04428.
(4) But-2-enoyl-[acyl-carrier protein] <=> Butyryl-[acp]. Reaction R04429 or R04430.
(5) Butyryl-[acp] + Malonyl-[acyl-carrier protein] => 3-Oxohexanoyl-[acp]. Butyryl-[acp] + Malonyl-[acyl-carrier protein] <=> 3-Oxohexanoyl-[acp] + CO2 + Acyl-carrier protein (R04952, EC 2.3.1.179). Catalysed by 3-oxoacyl-[acyl-carrier-protein] synthase II: AB8619_06885.
(6) 3-Oxohexanoyl-[acp] <=> (3R)-3-Hydroxyhexanoyl-[acyl-carrier protein]. (3R)-3-Hydroxyhexanoyl-[acyl-carrier protein] + NADP+ <=> 3-Oxohexanoyl-[acp] + NADPH + H+ (R04953, EC 1.1.1.100). Catalysed by 3-oxoacyl-[acyl-carrier protein] reductase: AB8619_03265.
(7) (3R)-3-Hydroxyhexanoyl-[acyl-carrier protein] <=> trans-Hex-2-enoyl-[acp]. Reaction R04954.
(8) trans-Hex-2-enoyl-[acp] <=> Hexanoyl-[acp]. Reaction R04955 or R04956.
(9) Hexanoyl-[acp] + Malonyl-[acyl-carrier protein] => 3-Oxooctanoyl-[acp]. Hexanoyl-[acp] + Malonyl-[acyl-carrier protein] <=> 3-Oxooctanoyl-[acp] + CO2 + Acyl-carrier protein (R04957, EC 2.3.1.179). Catalysed by 3-oxoacyl-[acyl-carrier-protein] synthase II: AB8619_06885.
(10) 3-Oxooctanoyl-[acp] <=> (3R)-3-Hydroxyoctanoyl-[acyl-carrier protein]. (3R)-3-Hydroxyoctanoyl-[acyl-carrier protein] + NADP+ <=> 3-Oxooctanoyl-[acp] + NADPH + H+ (R04536, EC 1.1.1.100). Catalysed by 3-oxoacyl-[acyl-carrier protein] reductase: AB8619_03265.
(11) (3R)-3-Hydroxyoctanoyl-[acyl-carrier protein] <=> trans-Oct-2-enoyl-[acp]. Reaction R04537.
(12) trans-Oct-2-enoyl-[acp] <=> Octanoyl-[acp]. Reaction R04958 or R04959.
(13) Octanoyl-[acp] + Malonyl-[acyl-carrier protein] => 3-Oxodecanoyl-[acp]. Octanoyl-[acp] + Malonyl-[acyl-carrier protein] <=> 3-Oxodecanoyl-[acp] + CO2 + Acyl-carrier protein (R04960, EC 2.3.1.179). Catalysed by 3-oxoacyl-[acyl-carrier-protein] synthase II: AB8619_06885.
(14) 3-Oxodecanoyl-[acp] <=> (3R)-3-Hydroxydecanoyl-[acyl-carrier protein]. (3R)-3-Hydroxydecanoyl-[acyl-carrier protein] + NADP+ <=> 3-Oxodecanoyl-[acp] + NADPH (R04534, EC 1.1.1.100). Catalysed by 3-oxoacyl-[acyl-carrier protein] reductase: AB8619_03265.
(15) (3R)-3-Hydroxydecanoyl-[acyl-carrier protein] <=> trans-Dec-2-enoyl-[acp]. Reaction R04535.
(16) trans-Dec-2-enoyl-[acp] <=> Decanoyl-[acp]. Reaction R04961 or R04962.
(17) Decanoyl-[acp] + Malonyl-[acyl-carrier protein] => 3-Oxododecanoyl-[acp]. Decanoyl-[acp] + Malonyl-[acyl-carrier protein] <=> 3-Oxododecanoyl-[acp] + CO2 + Acyl-carrier protein (R04963, EC 2.3.1.179). Catalysed by 3-oxoacyl-[acyl-carrier-protein] synthase II: AB8619_06885.
(18) 3-Oxododecanoyl-[acp] <=> (3R)-3-Hydroxydodecanoyl-[acyl-carrier protein]. (3R)-3-Hydroxydodecanoyl-[acyl-carrier protein] + NADP+ <=> 3-Oxododecanoyl-[acp] + NADPH + H+ (R04964, EC 1.1.1.100). Catalysed by 3-oxoacyl-[acyl-carrier protein] reductase: AB8619_03265.
(19) (3R)-3-Hydroxydodecanoyl-[acyl-carrier protein] <=> trans-Dodec-2-enoyl-[acp]. Reaction R04965.
(20) trans-Dodec-2-enoyl-[acp] <=> Dodecanoyl-[acyl-carrier protein]. Reaction R04724 or R04725.
(21) Dodecanoyl-[acyl-carrier protein] + Malonyl-[acyl-carrier protein] => 3-Oxotetradecanoyl-[acp]. Dodecanoyl-[acyl-carrier protein] + Malonyl-[acyl-carrier protein] <=> 3-Oxotetradecanoyl-[acp] + CO2 + Acyl-carrier protein (R04726, EC 2.3.1.179). Catalysed by 3-oxoacyl-[acyl-carrier-protein] synthase II: AB8619_06885.
(22) 3-Oxotetradecanoyl-[acp] <=> (3R)-3-Hydroxytetradecanoyl-[acyl-carrier protein]. (3R)-3-Hydroxytetradecanoyl-[acyl-carrier protein] + NADP+ <=> 3-Oxotetradecanoyl-[acp] + NADPH + H+ (R04566, EC 1.1.1.100). Catalysed by 3-oxoacyl-[acyl-carrier protein] reductase: AB8619_03265.
(23) (3R)-3-Hydroxytetradecanoyl-[acyl-carrier protein] <=> trans-Tetradec-2-enoyl-[acp]. Reaction R04568.
(24) trans-Tetradec-2-enoyl-[acp] <=> Tetradecanoyl-[acp]. Reaction R04966 or R04967.
(25) Tetradecanoyl-[acp] + Malonyl-[acyl-carrier protein] => 3-Oxohexadecanoyl-[acp]. Tetradecanoyl-[acp] + Malonyl-[acyl-carrier protein] <=> 3-Oxohexadecanoyl-[acp] + CO2 + Acyl-carrier protein (R04968, EC 2.3.1.179). Catalysed by 3-oxoacyl-[acyl-carrier-protein] synthase II: AB8619_06885.
(26) 3-Oxohexadecanoyl-[acp] <=> (3R)-3-Hydroxypalmitoyl-[acyl-carrier protein]. (3R)-3-Hydroxypalmitoyl-[acyl-carrier protein] + NADP+ <=> 3-Oxohexadecanoyl-[acp] + NADPH + H+ (R04543, EC 1.1.1.100). Catalysed by 3-oxoacyl-[acyl-carrier protein] reductase: AB8619_03265.
(27) (3R)-3-Hydroxypalmitoyl-[acyl-carrier protein] <=> trans-Hexadec-2-enoyl-[acp]. Reaction R04544.
(28) trans-Hexadec-2-enoyl-[acp] <=> Hexadecanoyl-[acp]. Reaction R04969 or R04970.

Further reactions
- Acetyl-CoA <=> Malonyl-CoA. ATP + Acetyl-CoA + HCO3- <=> ADP + Orthophosphate + Malonyl-CoA (R00742, EC 6.4.1.2). Catalysed by acetyl-CoA/propionyl-CoA/long-chain acyl-CoA carboxylase, biotin carboxylase, biotin carboxyl carrier protein: AB8619_12620.
- Hexadecanoic acid => Palmitoyl-CoA. ATP + Hexadecanoic acid + CoA <=> AMP + Palmitoyl-CoA + Diphosphate (R01280, EC 6.2.1.3). Catalysed by long-chain-fatty-acid---CoA ligase: AB8619_03525, AB8619_11665, AB8619_15360, AB8619_19620.
- Acyl-[acyl-carrier protein] + Malonyl-[acyl-carrier protein] => 3-Oxoacyl-[acyl-carrier protein]. Acyl-[acyl-carrier protein] + Malonyl-[acyl-carrier protein] <=> 3-Oxoacyl-[acyl-carrier protein] + CO2 + Acyl-carrier protein (R02768, EC 2.3.1.179). Catalysed by 3-oxoacyl-[acyl-carrier-protein] synthase II: AB8619_06885.
- 3-Oxoacyl-[acyl-carrier protein] <=> (3R)-3-Hydroxyacyl-[acyl-carrier protein]. (3R)-3-Hydroxyacyl-[acyl-carrier protein] + NADP+ <=> 3-Oxoacyl-[acyl-carrier protein] + NADPH + H+ (R02767, EC 1.1.1.100). Catalysed by 3-oxoacyl-[acyl-carrier protein] reductase: AB8619_03265.
- Hexadecanoyl-[acp] + Malonyl-[acyl-carrier protein] => 3-Oxostearoyl-[acp]. Hexadecanoyl-[acp] + Malonyl-[acyl-carrier protein] <=> 3-Oxostearoyl-[acp] + Acyl-carrier protein + CO2 (R07762, EC 2.3.1.179). Catalysed by 3-oxoacyl-[acyl-carrier-protein] synthase II: AB8619_06885.
- 3-Oxostearoyl-[acp] <=> (3R)-3-Hydroxyoctadecanoyl-[acyl-carrier protein]. 3-Oxostearoyl-[acp] + NADPH + H+ <=> (3R)-3-Hydroxyoctadecanoyl-[acyl-carrier protein] + NADP+ (R07763, EC 1.1.1.100). Catalysed by 3-oxoacyl-[acyl-carrier protein] reductase: AB8619_03265.
- Long-chain fatty acid => Long-chain acyl-CoA. ATP + Long-chain fatty acid + CoA <=> AMP + Diphosphate + Long-chain acyl-CoA (R00390, EC 6.2.1.3). Catalysed by long-chain-fatty-acid---CoA ligase: AB8619_03525, AB8619_11665, AB8619_15360, AB8619_19620.

The pathway described above: Fatty acid biosynthesis - Actinospongiicola halichondriae
KEGG pathway ahai00061
Class: Metabolism > Lipid metabolism

Modules complete in this genome
- beta-Oxidation, acyl-CoA synthesis (M00086)
- Fatty acid biosynthesis, elongation (M00083)
